A KEGG organism pathway
Organism: Xanthomonas fragariae (Prokaryotes > Bacteria > other Gammaproteobacteria > Xanthomonas)
Derived from the reference map by orthology, which does not show that the pathway is active here.

[Reaction sequence 1]
1) Phosphatidylethanolamine => Phosphatidyl-N-methylethanolamine. S-Adenosyl-L-methionine + Phosphatidylethanolamine <=> S-Adenosyl-L-homocysteine + Phosphatidyl-N-methylethanolamine (R02056, EC 2.1.1.17). Catalysed by phosphatidylethanolamine/phosphatidyl-N-methylethanolamine N-methyltransferase: BER92_01895.
2) Phosphatidyl-N-methylethanolamine => Phosphatidyl-N-dimethylethanolamine. S-Adenosyl-L-methionine + Phosphatidyl-N-methylethanolamine <=> S-Adenosyl-L-homocysteine + Phosphatidyl-N-dimethylethanolamine (R03424, EC 2.1.1.71). Catalysed by phosphatidylethanolamine/phosphatidyl-N-methylethanolamine N-methyltransferase: BER92_01895.
3) Phosphatidyl-N-dimethylethanolamine => Phosphatidylcholine. S-Adenosyl-L-methionine + Phosphatidyl-N-dimethylethanolamine <=> S-Adenosyl-L-homocysteine + Phosphatidylcholine (R01320, EC 2.1.1.71). Catalysed by phosphatidylethanolamine/phosphatidyl-N-methylethanolamine N-methyltransferase: BER92_01895.

[Reaction sequence 2]
1) Phosphatidate => CDP-diacylglycerol. CTP + Phosphatidate <=> Diphosphate + CDP-diacylglycerol (R01799, EC 2.7.7.41). Catalysed by phosphatidate cytidylyltransferase: BER92_06410.
2) CDP-diacylglycerol => Phosphatidylserine. CDP-diacylglycerol + L-Serine <=> CMP + Phosphatidylserine (R01800, EC 2.7.8.8). Catalysed by CDP-diacylglycerol---serine O-phosphatidyltransferase: BER92_11700, BER92_15515.
3) Phosphatidylserine => Phosphatidylethanolamine. Phosphatidylserine <=> Phosphatidylethanolamine + CO2 (R02055, EC 4.1.1.65). Catalysed by phosphatidylserine decarboxylase: BER92_08560.

[Further reactions]
- 1,2-Diacyl-sn-glycerol => Phosphatidate. ATP + 1,2-Diacyl-sn-glycerol <=> ADP + Phosphatidate (R02240, EC 2.7.1.107). Catalysed by diacylglycerol kinase (ATP): BER92_04610.
- Phosphatidylcholine => Choline phosphate + 1,2-Diacyl-sn-glycerol. Phosphatidylcholine + H2O <=> 1,2-Diacyl-sn-glycerol + Choline phosphate (R01312, EC 3.1.4.3). Catalysed by phospholipase C: BER92_02295.
- sn-Glycerol 3-phosphate <=> Glycerone phosphate. sn-Glycerol 3-phosphate + NAD+ <=> Glycerone phosphate + NADH + H+ (R00842, EC 1.1.1.94). Catalysed by glycerol-3-phosphate dehydrogenase (NAD(P)+): BER92_02090.
- 1-Acyl-sn-glycerol 3-phosphate => Phosphatidate. Phosphatidate + CoA <=> 1-Acyl-sn-glycerol 3-phosphate + Acyl-CoA (R02241, EC 2.3.1.51). Catalysed by 1-acyl-sn-glycerol-3-phosphate acyltransferase: BER92_01695.
- sn-Glycerol 3-phosphate <=> Glycerone phosphate. sn-Glycerol 3-phosphate + NADP+ <=> Glycerone phosphate + NADPH + H+ (R00844, EC 1.1.1.94). Catalysed by glycerol-3-phosphate dehydrogenase (NAD(P)+): BER92_02090.
- sn-Glycerol 3-phosphate <=> Glycerone phosphate. sn-Glycerol 3-phosphate + FAD <=> Glycerone phosphate + FADH2 (R00848, EC 1.1.5.3). Catalysed by glycerol-3-phosphate dehydrogenase: BER92_17745.
- sn-Glycerol 3-phosphate => 1-Acyl-sn-glycerol 3-phosphate. sn-Glycerol 3-phosphate + Acyl-CoA <=> 1-Acyl-sn-glycerol 3-phosphate + CoA (R00851, EC 2.3.1.15). Catalysed by glycerol-3-phosphate O-acyltransferase: BER92_00400.
- Phosphatidylethanolamine => Ethanolamine phosphate + 1,2-Diacyl-sn-glycerol. Phosphatidylethanolamine + H2O <=> 1,2-Diacyl-sn-glycerol + Ethanolamine phosphate (R02052, EC 3.1.4.3). Catalysed by phospholipase C: BER92_02295.
- CDP-diacylglycerol => Phosphatidylglycerophosphate. CDP-diacylglycerol + sn-Glycerol 3-phosphate <=> CMP + Phosphatidylglycerophosphate (R01801, EC 2.7.8.5). Catalysed by CDP-diacylglycerol---glycerol-3-phosphate 3-phosphatidyltransferase: BER92_11475.
- Phosphatidylglycerol => 1,2-Diacyl-sn-glycerol + 1,2-Diacyl-sn-glycerol. Phosphatidylglycerol + H2O <=> 1,2-Diacyl-sn-glycerol + sn-Glycerol 3-phosphate (R02027, EC 3.1.4.3). Catalysed by phospholipase C: BER92_02295.
- Phosphatidylglycerol => Cardiolipin. 2 Phosphatidylglycerol <=> Cardiolipin + Glycerol (R07390, EC 2.7.8.-). Catalysed by cardiolipin synthase A/B: BER92_00085, BER92_01220.

The pathway described above: Glycerophospholipid metabolism - Xanthomonas fragariae
KEGG pathway xfr00564
Class: Metabolism > Lipid metabolism

[Modules complete in this genome]
- Phosphatidylcholine (PC) biosynthesis, PE => PC (M00091)
- Phosphatidylethanolamine (PE) biosynthesis, PA => PS => PE (M00093)
